AGORA2 Leuconostoc mesenteroides subsp mesenteroides ATCC 8293: Propanoate metabolism
Organism: Leuconostoc mesenteroides subsp mesenteroides ATCC 8293
8 reactions and 8 genes.
Reactions are grouped by the subsystem they have in other AGORA2 strains.

1. 2-Hydroxybutyrate:NAD+ Oxidoreductase, EC 1.1.1.27
   2-Hydroxybutyrate + NAD+ <=> 2-Oxobutanoate + H+ + NADH  (cytoplasm)
   Genes: LEUM_RS00385

2. Acetoacetyl Coenzyme A:Acetate Coa-Transferase, EC 6.2.1.16
   Acetoacetate + ATP + CoA => Acetoacetyl-CoA + AMP + Diphosphate  (cytoplasm)
   Genes: unknown gene and LEUM_RS05610

3. ATP:branched-chain-fatty-acid 1-phosphotransferase
   ATP + H+ + Isobutyrate, 2-Methylpropanoate <=> 2-Methylpropanoyl phosphate + ADP  (cytoplasm)
   Genes: LEUM_RS03820 [WP_011679563.1]

4. 3-Oxopropanoate:NADP+ oxidoreductase (decarboxylating, CoA-acetylating)
   CoA + 3-oxopropanoate + NADP+ <=> H+ + Malonyl-CoA + NADPH  (cytoplasm)
   Genes: LEUM_RS09445 [WP_011680483.1] or LEUM_RS09445

5. Malonyl CoA pyruvate carboxytransferase
   Malonyl-CoA + Pyruvate <=> Acetyl-CoA + Oxaloacetate  (cytoplasm)
   Genes: LEUM_RS05910 [WP_011679936.1] or LEUM_RS05910

6. S 2 Methyl 3 oxopropanoyl CoA pyruvate carboxyltransferase
   (S)-methylmalonyl-CoA(5-) + Pyruvate <=> Oxaloacetate + Propanoyl-CoA  (cytoplasm)
   Genes: LEUM_RS05910 [WP_011679936.1] or LEUM_RS05910

7. Phosphate acetyltransferase, EC 2.3.1.8
   phosphate + Propanoyl-CoA => CoA + Propanoyl phosphate  (cytoplasm)
   Genes: pta [LEUM_RS07170] or pta [WP_011680147.1]

8. Propionate kinase, EC 2.7.2.1
   ADP + Propanoyl phosphate <=> ATP + Propionate  (cytoplasm)
   Genes: LEUM_RS02290 or LEUM_RS02290 [WP_011679312.1] or LEUM_RS06250 [WP_011679999.1] or LEUM_RS06250

Genes: LEUM_RS00385, LEUM_RS05610, LEUM_RS03820, LEUM_RS05910, LEUM_RS09445, LEUM_RS02290, LEUM_RS06250, pta